EMBL GEMs Pseudomonas saudiphocaensis 20 BN: Histidine metabolism
Organism: Pseudomonas saudiphocaensis 20 BN
11 reactions and 12 genes.
The model file names no subsystems; reactions are grouped by the subsystem or pathway that their identifiers have in BiGG, VMH, KEGG or MetaCyc, so a group may be only a fragment of its pathway.

1. Allantoate amidinohydrolase  reversible, EC 3.5.3.4
   Allantoate + H2O <-> (-)-Ureidoglycolate + Urea  (cytosol)

2. Phosphoribosylpyrophosphate synthetase, EC 2.7.6.1
   ATP + Alpha-D-Ribose 5-phosphate <-> AMP + H+ + 5-Phospho-alpha-D-ribose 1-diphosphate  (cytosol)
   Genes: WP_037021451.1

3. ATP phosphoribosyltransferase, EC 2.4.2.17
   ATP + 5-Phospho-alpha-D-ribose 1-diphosphate -> Diphosphate + 1-(5-Phosphoribosyl)-ATP  (cytosol)
   Genes: WP_037023518.1

4. Phosphoribosyl-ATP pyrophosphatase, EC 3.6.1.31
   H2O + 1-(5-Phosphoribosyl)-ATP -> H+ + Diphosphate + 1-(5-Phosphoribosyl)-AMP  (cytosol)
   Genes: WP_037024674.1

5. Phosphoribosyl-AMP cyclohydrolase, EC 3.5.4.19
   H2O + 1-(5-Phosphoribosyl)-AMP -> 1-(5-Phosphoribosyl)-5-[(5-phosphoribosylamino)methylideneamino]imidazole-4-carboxamide  (cytosol)
   Genes: WP_037024673.1

6. 1-(5-phosphoribosyl)-5-[(5-phosphoribosylamino)methylideneamino)imidazole-4-carboxamide isomerase, EC 5.3.1.16
   1-(5-Phosphoribosyl)-5-[(5-phosphoribosylamino)methylideneamino]imidazole-4-carboxamide <-> 5-[(5-phospho-1-deoxyribulos-1-ylamino)methylideneamino]-1-(5-phosphoribosyl)imidazole-4-carboxamide  (cytosol)
   Genes: WP_037024236.1

7. Imidazole-glycerol-3-phosphate synthase, EC 4.1.3.-
   L-Glutamine + 5-[(5-phospho-1-deoxyribulos-1-ylamino)methylideneamino]-1-(5-phosphoribosyl)imidazole-4-carboxamide -> 5-Amino-1-(5-Phospho-D-ribosyl)imidazole-4-carboxamide + D-erythro-1-(Imidazol-4-yl)glycerol 3-phosphate + L-Glutamate + H+  (cytosol)
   Genes: WP_037024234.1 and WP_037024239.1

8. Imidazoleglycerol-phosphate dehydratase, EC 4.2.1.19
   D-erythro-1-(Imidazol-4-yl)glycerol 3-phosphate -> H2O + 3-(Imidazol-4-yl)-2-oxopropyl phosphate  (cytosol)
   Genes: WP_037024241.1

9. Histidinol-phosphate transaminase, EC 2.6.1.9
   L-Glutamate + 3-(Imidazol-4-yl)-2-oxopropyl phosphate -> 2-Oxoglutarate + L-Histidinol phosphate  (cytosol)
   Genes: WP_037023514.1

10. Histidinol-phosphatase, EC 3.1.3.15
   H2O + L-Histidinol phosphate -> L-Histidinol + Phosphate  (cytosol)
   Genes: WP_037022459.1 or WP_037024858.1

11. Histidinol dehydrogenase, EC 1.1.1.23
   H2O + L-Histidinol + 2 NAD+ -> 3 H+ + L-Histidine + 2 NADH  (cytosol)
   Genes: WP_037023516.1

Genes: WP_037023518.1, WP_037023516.1, WP_037022459.1, WP_037024858.1, WP_037023514.1, WP_037024234.1, WP_037024239.1, WP_037024241.1, WP_037024673.1, WP_037024674.1, WP_037024236.1, WP_037021451.1